Organism: Pannonibacter tanglangensis. Proteins placed by automatic annotation (unreviewed entries).

Sub-pathway: pyridoxine 5'-phosphate from D-erythrose 4-phosphate
Step 4 of 5: 4-hydroxythreonine-4-phosphate dehydrogenase (EC 1.1.1.262). Genes: pdxA (GWI72_05560, A0A7X5F0V2)
  4-(phosphooxy)-L-threonine + NAD(+) = 3-amino-2-oxopropyl phosphate + CO2 + NADH [RHEA:32275]
Step 5 of 5: pyridoxine 5'-phosphate synthase (EC 2.6.99.2). Genes: pdxJ (GWI72_02295, A0A7X5EZP6)
  3-amino-2-oxopropyl phosphate + 1-deoxy-D-xylulose 5-phosphate = pyridoxine 5'-phosphate + phosphate + 2 H2O + H(+) [RHEA:15265]

Pathway: pyridoxine 5'-phosphate biosynthesis (cofactor biosynthesis) in Pannonibacter tanglangensis.
